# Streptomycin biosynthesis - Staphylococcus piscifermentans
KEGG pathway spic00521
Organism: Staphylococcus piscifermentans (Prokaryotes > Bacteria > Bacilli > Staphylococcus)
The steps and any description are KEGG's general ones. This genome's genes are matched to them by orthology.
Only part of this genome's gene assignments is listed here.
Class: Metabolism > Biosynthesis of other secondary metabolites

## Reactions
* D-Glucose 1-phosphate <=> D-Glucose 6-phosphate (R08639, EC 5.4.2.2). Catalysed by phosphoglucomutase: pgcA (SAMEA4384060_1900).
* 1D-myo-Inositol 3-phosphate => myo-Inositol. 1D-myo-Inositol 3-phosphate + H2O <=> myo-Inositol + Orthophosphate (R01187, EC 3.1.3.25). Catalysed by myo-inositol-1(or 4)-monophosphatase: suhB_1 (SAMEA4384060_0721), suhB_2 (SAMEA4384060_1830).
* D-Glucose => D-Glucose 6-phosphate. ATP + D-Glucose <=> ADP + D-Glucose 6-phosphate (R00299, EC 2.7.1.2). Catalysed by glucokinase: glcA_1 (SAMEA4384060_1399).
